Pbiforme (Penicillium-GEMs): Reactions with no subsystem (part 9 of 12)
Organism: Penicillium biforme
2447 reactions and 1751 genes.

reaction | equation | compartment | EC | gene rule | PMID
r0668: enzyme N6-(dihydrolipoyl)lysine:NAD+ oxidoreductase | dihydrolipoamide-[enzyme] + NAD+ => lipoamide-[enzyme] + NADH | CCO-MIT-LUM | - | PbifFM169S084-1g11183 | -
r0022: pyruvate:[dihydrolipoyllysine-residue acetyltransferase]-lipoyllysine 2-oxidoreductase (decarboxylating, acceptor-acetylating) | lipoamide-[enzyme] + pyruvate => CO2 mitochondrial + a [pyruvate dehydrogenase E2 protein] N6-S-acetyldihydrolipoyl-L-lysine | CCO-MIT-LUM | - | PbifFM169S006-3g01942 | -
r0664: 4-methyl-2-oxopentanoate:[dihydrolipoyllysine-residue (2-methylpropanoyl)transferase] lipoyllysine 2-oxidoreductase (decarboxylating, acceptor-2-methylpropanoylating) | 4-methyl-2-oxopentanoate + lipoamide-[enzyme] => a [apo BCAA dehydrogenase E2 protein] N6-S-[3-methylbutanoyl]dihydrolipoyl-L-lysine + CO2 mitochondrial | CCO-MIT-LUM | - | PbifFM169S043-3g08262 | -
r0667: 3-methylbutanoyl-CoA:enzyme N6-(dihydrolipoyl)lysine S-(3-methylbutanoyl)transferase | a [apo BCAA dehydrogenase E2 protein] N6-S-[3-methylbutanoyl]dihydrolipoyl-L-lysine + CoA => dihydrolipoamide-[enzyme] + isovaleryl-CoA | CCO-MIT-LUM | - | PbifFM169S061-1g09751 | -
r0024: dihydrolipoamide:NAD+ oxidoreductase | dihydrolipoamide-[enzyme] + NAD+ => lipoamide-[enzyme] + NADH | CCO-MIT-LUM | - | PbifFM169S084-1g11183 | -
r0738: 2-oxoadipate:lipoamde 2-oxidoreductase(decarboxylating and acceptor-succinylating) | 2-oxoadipate + lipoamide-[enzyme] => CO2 mitochondrial + S-glutaryldihydrolipoamide-[enzyme] | CCO-MIT-LUM | - | PbifFM169S014-1g04144 or PbifFM169S151-1g13372 | -
r0737: glutaryl-CoA:dihydrolipoamide S-succinyltransferase | CoA + S-glutaryldihydrolipoamide-[enzyme] => dihydrolipoamide-[enzyme] + glutaryl-CoA | CCO-MIT-LUM | - | PbifFM169S132-2g12931 | -
r0739: glutaryl-CoA:(acceptor) 2,3-oxidoreductase (decarboxylating) | FAD + glutaryl-CoA => CO2 mitochondrial + crotonyl-CoA + FADH2 | CCO-MIT-LUM | - | PbifFM169S020-1g05259 | -
r0821: butanoyl-CoA:oxygen 2-oxidoreductase | crotonyl-CoA + FADH2 => butanoyl-CoA + FAD | CCO-MIT-LUM | - | PbifFM169S080-1g10984 | -
r1038: carnitine O-acetyltransferase | butanoyl-CoA + L-carnitine <=> butyrylcarnitine + CoA | CCO-MIT-LUM | - | PbifFM169S010-3g03114 | -
r0927: acyl-CoA dehydrogenase | butanoyl-CoA + FAD => crotonyl-CoA + FADH2 | CCO-MIT-LUM | - | PbifFM169S014-1g04039 or PbifFM169S014-1g04051 or PbifFM169S014-1g04057 | -
r0663: (S)-3-methyl-2-oxopentanoate:[dihydrolipoyllysine-residue (2-methylpropanoyl)transferase] lipoyllysine 2-oxidoreductase (decarboxylating, acceptor-2-methylpropanoylating) | (S)-3-methyl-2-oxopentanoate + lipoamide-[enzyme] => an [apo BCAA dehydrogenase E2 protein] N6-S-[2-methylbutanoyl]dihydrolipoyl-L-lysine + CO2 mitochondrial | CCO-MIT-LUM | - | PbifFM169S043-3g08262 | -
r0666: (S)-2-methylbutanoyl-CoA:enzyme N6-(dihydrolipoyl)lysine S-(2-methylbutanoyl)transferase | an [apo BCAA dehydrogenase E2 protein] N6-S-[2-methylbutanoyl]dihydrolipoyl-L-lysine + CoA => 2-methylbutanoyl-CoA + dihydrolipoamide-[enzyme] | CCO-MIT-LUM | - | PbifFM169S061-1g09751 | -
r0671: (S)-2-methylbutanoyl-CoA:acceptor 2,3-oxidoreductase | 2-methylbutanoyl-CoA + FAD => (E)-2-methylcrotonoyl-CoA + FADH2 | CCO-MIT-LUM | - | PbifFM169S080-1g10984 | -
r0072: 2-oxobutanoate:[dihydrolipoyllysine-residue propionyltransferase]-lipoyllysine 2-oxidoreductase (decarboxylating, acceptor-propionylating) | 2-oxobutanoate + lipoamide-[enzyme] => CO2 mitochondrial + S-propionyldihydrolipoamide-[enzyme] | CCO-MIT-LUM | - | PbifFM169S014-1g04144 or PbifFM169S151-1g13372 | -
r0073: propionyl-CoA:enzyme N6-(dihydrolipoyl)lysine S-propionyltransferase | CoA + S-propionyldihydrolipoamide-[enzyme] => dihydrolipoamide-[enzyme] + propanoyl-CoA | CCO-MIT-LUM | - | PbifFM169S132-2g12931 | -
r1107: carnitine O-acetyltransferase | L-carnitine + propanoyl-CoA <=> CoA + an O-acyl-L-carnitine | CCO-MIT-LUM | - | PbifFM169S010-3g03114 | -
r0662: 3-methyl-2-oxobutanoate:[dihydrolipoyllysine-residue (2-methylpropanoyl)transferase] lipoyllysine 2-oxidoreductase (decarboxylating, acceptor-2-methylpropanoylating) | 3-methyl-2-oxobutanoate + lipoamide-[enzyme] => an [apo BCAA dehydrogenase E2 protein] N6-S-[2-methylpropanoyl]dihydrolipoyl-L-lysine + CO2 mitochondrial | CCO-MIT-LUM | - | PbifFM169S043-3g08262 | -
r0665: 2-methylpropanoyl-CoA:enzyme N6-(dihydrolipoyl)lysine S-(2-methylpropanoyl)transferase | an [apo BCAA dehydrogenase E2 protein] N6-S-[2-methylpropanoyl]dihydrolipoyl-L-lysine + CoA => dihydrolipoamide-[enzyme] + isobutanoyl-CoA | CCO-MIT-LUM | - | PbifFM169S061-1g09751 | -
SUCCINATE____COA__LIGASE__GDP__FORMING__RXN_1: no name ENZRXN-14526 | CoA + GTP + succinate <=> GDP + phosphate + succinyl-CoA | CCO-MIT-LUM | - | PbifFM169S055-1g09273 and PbifFM169S105-2g12126 | -
SUCCCOASYN__RXN_1: succinyl CoA synthesis | ATP + CoA + succinate <=> ADP + phosphate + succinyl-CoA | CCO-MIT-LUM | - | (PbifFM169S105-2g12126 or PbifFM169S012-1g03682) and PbifFM169S055-1g09273 | -
r0936: enoyl-CoA hydratase | trans-pentadec-2-enoyl-CoA + Water mitochondrion <=> 3-hydroxypentadecanoyl-CoA | CCO-MIT-LUM | - | PbifFM169S011-2g03373 | -
r0937: 3-hydroxyacyl-CoA dehydrogenase | 3-hydroxypentadecanoyl-CoA + NAD+ => 3-oxopentadecanoyl-CoA + NADH | CCO-MIT-LUM | - | PbifFM169S012-1g03666 | -
r0938: 3-ketoacyl-CoA thiolase | 3-oxopentadecanoyl-CoA + CoA => acetyl-CoA + 6-trans-tridecenoyl-CoA | CCO-MIT-LUM | - | PbifFM169S023-1g05679 or PbifFM169S131-1g12919 | -
r0939: acyl-CoA dehydrogenase | 6-trans-tridecenoyl-CoA + FAD => 2-trans-6-trans-tridecadienoyl-CoA + FADH2 | CCO-MIT-LUM | - | PbifFM169S014-1g04039 or PbifFM169S014-1g04051 or PbifFM169S014-1g04057 | -
r0940: enoyl-CoA hydratase | 2-trans-6-trans-tridecadienoyl-CoA + Water mitochondrion <=> (3R)-hydroxy, 6-trans-tridecenoyl-CoA | CCO-MIT-LUM | - | PbifFM169S011-2g03373 | -
r0941: 3-hydroxyacyl-CoA dehydrogenase | (3R)-hydroxy, 6-trans-tridecenoyl-CoA + NAD+ => 6-trans-3-oxo-tridecenoyl-CoA + NADH | CCO-MIT-LUM | - | PbifFM169S012-1g03666 | -
r0942: 3-ketoacyl-CoA thiolase | CoA + 6-trans-3-oxo-tridecenoyl-CoA => acetyl-CoA + 3-trans-undecenoyl-CoA | CCO-MIT-LUM | - | PbifFM169S023-1g05679 or PbifFM169S131-1g12919 | -
r0943: acyl-CoA dehydrogenase | 3-trans-undecenoyl-CoA + FAD => 2-trans-undecenoyl-CoA + FADH2 | CCO-MIT-LUM | - | PbifFM169S014-1g04039 or PbifFM169S014-1g04051 or PbifFM169S014-1g04057 | -
r0944: enoyl-CoA hydratase | 2-trans-undecenoyl-CoA + Water mitochondrion <=> (3R)-hydroxy-undecanoyl-CoA | CCO-MIT-LUM | - | PbifFM169S011-2g03373 | -
r0945: 3-hydroxyacyl-CoA dehydrogenase | (3R)-hydroxy-undecanoyl-CoA + NAD+ => 3-oxoundecanoyl-CoA + NADH | CCO-MIT-LUM | - | PbifFM169S012-1g03666 | -
r0946: 3-ketoacyl-CoA thiolase | 3-oxoundecanoyl-CoA + CoA => acetyl-CoA + nonanoyl-CoA | CCO-MIT-LUM | - | PbifFM169S023-1g05679 or PbifFM169S131-1g12919 | -
r0947: acyl-CoA dehydrogenase | nonanoyl-CoA + FAD => 2-trans-nonenoyl-CoA + FADH2 | CCO-MIT-LUM | - | PbifFM169S014-1g04039 or PbifFM169S014-1g04051 or PbifFM169S014-1g04057 | -
r0948: enoyl-CoA hydratase | 2-trans-nonenoyl-CoA + Water mitochondrion <=> (3R)-hydroxy-nonanoyl-CoA | CCO-MIT-LUM | - | PbifFM169S011-2g03373 | -
r0949: 3-hydroxyacyl-CoA dehydrogenase | (3R)-hydroxy-nonanoyl-CoA + NAD+ => 3-oxononanoyl-CoA + NADH | CCO-MIT-LUM | - | PbifFM169S012-1g03666 | -
r0950: 3-ketoacyl-CoA thiolase | 3-oxononanoyl-CoA + CoA => acetyl-CoA + heptanoyl-CoA | CCO-MIT-LUM | - | PbifFM169S023-1g05679 or PbifFM169S131-1g12919 | -
r1030: carnitine O-acetyltransferase | L-carnitine + heptanoyl-CoA <=> heptanoylcarnitine + CoA | CCO-MIT-LUM | - | PbifFM169S010-3g03114 | -
r0951: acyl-CoA dehydrogenase | heptanoyl-CoA + FAD => trans-hept-2-enoyl-CoA + FADH2 | CCO-MIT-LUM | - | PbifFM169S014-1g04039 or PbifFM169S014-1g04051 or PbifFM169S014-1g04057 | -
r0952: enoyl-CoA hydratase | trans-hept-2-enoyl-CoA + Water mitochondrion <=> 3-hydroxy-heptanoyl-CoA | CCO-MIT-LUM | - | PbifFM169S011-2g03373 | -
r0953: 3-hydroxyacyl-CoA dehydrogenase | 3-hydroxy-heptanoyl-CoA + NAD+ => 3-oxoheptanoyl-CoA + NADH | CCO-MIT-LUM | - | PbifFM169S012-1g03666 | -
r0954: 3-ketoacyl-CoA thiolase | 3-oxoheptanoyl-CoA + CoA => acetyl-CoA + pentanoyl-CoA | CCO-MIT-LUM | - | PbifFM169S023-1g05679 or PbifFM169S131-1g12919 | -
r1106: carnitine O-acetyltransferase | L-carnitine + pentanoyl-CoA <=> pentanoylcarnitine + CoA | CCO-MIT-LUM | - | PbifFM169S010-3g03114 | -
r0955: acyl-CoA dehydrogenase | FAD + pentanoyl-CoA => trans-pent-2-enoyl-CoA + FADH2 | CCO-MIT-LUM | - | PbifFM169S014-1g04039 or PbifFM169S014-1g04051 or PbifFM169S014-1g04057 | -
r0956: enoyl-CoA hydratase | trans-pent-2-enoyl-CoA + Water mitochondrion <=> 3-hydroxy-pentanoyl-CoA | CCO-MIT-LUM | - | PbifFM169S011-2g03373 | -
r0957: 3-hydroxyacyl-CoA dehydrogenase | 3-hydroxy-pentanoyl-CoA + NAD+ => 3-oxopentanoyl-CoA + NADH | CCO-MIT-LUM | - | PbifFM169S012-1g03666 | -
r1036: carnitine O-acetyltransferase | L-carnitine + nonanoyl-CoA <=> nonanoylcarnitine + CoA | CCO-MIT-LUM | - | PbifFM169S010-3g03114 | -
r1042: carnitine O-acetyltransferase | L-carnitine + 3-trans-undecenoyl-CoA <=> undecanoylcarnitine + CoA | CCO-MIT-LUM | - | PbifFM169S010-3g03114 | -
r1047: carnitine O-acetyltransferase | L-carnitine + 6-trans-tridecenoyl-CoA <=> tridecanoylcarnitine + CoA | CCO-MIT-LUM | - | PbifFM169S010-3g03114 | -
r0115: diphosphate phosphohydrolase | diphosphate + Water mitochondrion => 2 phosphate | CCO-MIT-LUM | - | PbifFM169S020-1g05186 | -
r0149: 5,10-methylenetetrahydrofolate:glycine hydroxymethyltransferase | glycine + a 5,10-methylene-tetrahydrofolate + Water mitochondrion <=> L-serine + tetrahydropteroyl mono-L-glutamate | CCO-MIT-LUM | - | PbifFM169S008-3g02755 or PbifFM169S060-1g09649 or PbifFM169S060-1g09650 or PbifFM169S060-1g09651 | -
r0635: S-aminomethyldihydrolipoylprotein:(6S)-tetrahydrofolate aminomethyltransferase (ammonia-forming) | a [glycine-cleavage complex H protein] N6-aminomethyldihydrolipoyl-L-lysine + tetrahydropteroyl mono-L-glutamate => NH3 mitochondrial + a [glycine-cleavage complex H protein] N6-dihydrolipoyl-L-lysine + a 5,10-methylene-tetrahydrofolate | CCO-MIT-LUM | - | PbifFM169S001-2g00237 | -
r0131: 5-methyltetrahydrofolate:NADP+ oxidoreductase | a 5,10-methylene-tetrahydrofolate + NADPH => an N5-methyl-tetrahydrofolate + NADP+ | CCO-MIT-LUM | - | PbifFM169S125-1g12751 | -
r0461: 5,10-methylenetetrahydrofolate:3-methyl-2-oxobutanoate hydroxymethyltransferase | 3-methyl-2-oxobutanoate + a 5,10-methylene-tetrahydrofolate + Water mitochondrion => 2-dehydropantoate + tetrahydropteroyl mono-L-glutamate | CCO-MIT-LUM | - | PbifFM169S021-1g05379 | -
r0133: formate:tetrahydrofolate ligase (ADP-forming) | ATP + formate + tetrahydropteroyl mono-L-glutamate => ADP + an N10-formyl-tetrahydrofolate + phosphate | CCO-MIT-LUM | - | PbifFM169S033-1g07105 | -
r0148: 10-formyltetrahydrofolate:L-methionyl-tRNA N-formyltransferase | an L-methionyl-[elongator tRNAmet] + an N10-formyl-tetrahydrofolate => an N-formyl-L-methionyl-[initiator tRNAmet] + tetrahydropteroyl mono-L-glutamate | CCO-MIT-LUM | - | PbifFM169S005-2g01860 | -
r0143: 5,6,7,8-tetrahydrofolate:NADP+ oxidoreductase | dihydrofolate mitochondrion + NADPH <=> NADP+ + tetrahydropteroyl mono-L-glutamate | CCO-MIT-LUM | - | PbifFM169S025-1g06063 | -
r0132: 5,10-methenyltetrahydrofolate 5-hydrolase (decyclizing) | an N10-formyl-tetrahydrofolate => a 5,10-methenyltetrahydrofolate + Water mitochondrion | CCO-MIT-LUM | - | PbifFM169S033-1g07105 | -
r0898: enoyl-CoA hydratase | trans-C20-2-enoyl-CoA + Water mitochondrion <=> 3-hydroxyicosanoyl-CoA | CCO-MIT-LUM | - | PbifFM169S011-2g03373 | -
r0900: 3-hydroxyacyl-CoA dehydrogenase | 3-hydroxyicosanoyl-CoA + NAD+ => 3-oxoicosanoyl-CoA + NADH | CCO-MIT-LUM | - | PbifFM169S012-1g03666 | -
r0902: 3-ketoacyl-CoA thiolase | CoA + 3-oxoicosanoyl-CoA => acetyl-CoA + stearoyl-CoA | CCO-MIT-LUM | - | PbifFM169S023-1g05679 or PbifFM169S131-1g12919 | -
r1098: carnitine O-acetyltransferase | L-carnitine + stearoyl-CoA <=> stearoylcarnitine + CoA | CCO-MIT-LUM | - | PbifFM169S010-3g03114 | -
r0895: acyl-CoA dehydrogenase | FAD + stearoyl-CoA => trans-octadec-2-enoyl-CoA + FADH2 | CCO-MIT-LUM | - | PbifFM169S014-1g04039 or PbifFM169S014-1g04051 or PbifFM169S014-1g04057 | -
r0897: enoyl-CoA hydratase | trans-octadec-2-enoyl-CoA + Water mitochondrion <=> (S)-3-hydroxy-stearoyl-CoA | CCO-MIT-LUM | - | PbifFM169S011-2g03373 | -
r0899: 3-hydroxyacyl-CoA dehydrogenase | (S)-3-hydroxy-stearoyl-CoA + NAD+ => 3-oxo-stearoyl-CoA + NADH | CCO-MIT-LUM | - | PbifFM169S012-1g03666 | -
r0901: 3-ketoacyl-CoA thiolase | CoA + 3-oxo-stearoyl-CoA => acetyl-CoA + palmitoyl-CoA | CCO-MIT-LUM | - | PbifFM169S023-1g05679 or PbifFM169S131-1g12919 | -
r0903: acyl-CoA dehydrogenase | FAD + palmitoyl-CoA => trans-hexadec-2-enoyl-CoA + FADH2 | CCO-MIT-LUM | - | PbifFM169S014-1g04039 or PbifFM169S014-1g04051 or PbifFM169S014-1g04057 | -
FUMHYDR__RXN_2: fumarate hydration | (S)-malate <=> fumarate + Water mitochondrion | CCO-MIT-LUM | - | PbifFM169S128-1g12835 | -
r0096: succinate:(acceptor) oxidoreductase | FADH2 + fumarate => FAD + succinate | CCO-MIT-LUM | - | PbifFM169S110-1g12257 | -
r1178: ADP/ATP/phosphate mitochondrial shuttle | ADP [CCO-CYTOSOL] + ATP [CCO-MIT-LUM] + H+ [CCO-CYTOSOL] + phosphate [CCO-CYTOSOL] + Water mitochondrion [CCO-MIT-LUM] => ADP [CCO-MIT-LUM] + ATP [CCO-CYTOSOL] + H+ [CCO-MIT-LUM] + phosphate [CCO-MIT-LUM] + H2O [CCO-CYTOSOL] | several | - | PbifFM169S022-1g05554 | -
r0924: enoyl-CoA hydratase | trans-hex-2-enoyl-CoA + Water mitochondrion <=> (S)-3-hydroxyhexanoyl-CoA | CCO-MIT-LUM | - | PbifFM169S011-2g03373 | -
r0630: N,N-dimethylglycine oxidase | dimethylglycine + FAD + Water mitochondrion => FADH2 + formaldehyde + sarcosine | CCO-MIT-LUM | - | PbifFM169S025-1g05994 | -
r0552: L-glutamate:NAD+ oxidoreductase (deaminating) | L-glutamate + NAD+ + Water mitochondrion => 2-oxoglutarate + NH3 mitochondrial + NADH | CCO-MIT-LUM | - | PbifFM169S031-1g06858 | -
r0685: homoisocitrate hydro-lyase | cis-homoaconitate + Water mitochondrion <=> (1R,2S)-homoisocitrate | CCO-MIT-LUM | - | PbifFM169S001-1g00124 | -
r0932: enoyl-CoA hydratase | 10-trans-heptadecenoyl-CoA + Water mitochondrion <=> 3-hydroxyheptadecanoyl-CoA | CCO-MIT-LUM | - | PbifFM169S011-2g03373 | -
r0933: 3-hydroxyacyl-CoA dehydrogenase | 3-hydroxyheptadecanoyl-CoA + NAD+ => 3-oxoheptadecanoyl-CoA + NADH | CCO-MIT-LUM | - | PbifFM169S012-1g03666 | -
r0934: 3-ketoacyl-CoA thiolase | 3-oxoheptadecanoyl-CoA + CoA => acetyl-CoA + pentadecanoyl-CoA | CCO-MIT-LUM | - | PbifFM169S023-1g05679 or PbifFM169S131-1g12919 | -
r0935: acyl-CoA dehydrogenase | pentadecanoyl-CoA + FAD => trans-pentadec-2-enoyl-CoA + FADH2 | CCO-MIT-LUM | - | PbifFM169S014-1g04039 or PbifFM169S014-1g04051 or PbifFM169S014-1g04057 | -
r1052: carnitine O-acetyltransferase | L-carnitine + pentadecanoyl-CoA <=> pentadecanoylcarnitine + CoA | CCO-MIT-LUM | - | PbifFM169S010-3g03114 | -
r0134: 5-formyltetrahydrofolate cyclo-ligase | ATP + an N10-formyl-tetrahydrofolate => an N5-methyl-tetrahydrofolate + ADP + phosphate | CCO-MIT-LUM | - | PbifFM169S009-1g02832 | -
r0130: 5,10-methylenetetrahydrofolate:NADP+ oxidoreductase | a 5,10-methylene-tetrahydrofolate + NADP+ => a 5,10-methenyltetrahydrofolate + NADPH | CCO-MIT-LUM | - | PbifFM169S033-1g07105 | -
r0915: acyl-CoA dehydrogenase | decanoyl-CoA + FAD => FADH2 + trans-dec-2-enoyl-CoA | CCO-MIT-LUM | - | PbifFM169S014-1g04039 or PbifFM169S014-1g04051 or PbifFM169S014-1g04057 | -
r1073: carnitine O-acetyltransferase | L-carnitine + decanoyl-CoA <=> decanoylcarnitine + CoA | CCO-MIT-LUM | - | PbifFM169S010-3g03114 | -
RXN__16950: no name ENZRXN-24111 | 3-hydroxy-5-methyl-benzoate + NADH + oxygen + H+ => 3-methylgentisate + NAD+ + H2O | CCO-CYTOSOL | - | PbifFM169S023-1g05754 or PbifFM169S032-1g07022 or PbifFM169S043-3g08264 or PbifFM169S052-2g09045 or PbifFM169S077-1g10806 | -
RXN__16945: no name ENZRXN-24118 | 3-methylgentisate + oxygen => (2E)-2-methyl-4,6-dioxohept-2-enedioate + H+ | CCO-CYTOSOL | - | PbifFM169S052-2g09046 | -
RXN__16946: no name ENZRXN-24108 | (2E)-2-methyl-4,6-dioxohept-2-enedioate + H2O => citraconate + H+ + pyruvate | CCO-CYTOSOL | - | PbifFM169S005-1g01797 or PbifFM169S038-1g07738 or PbifFM169S052-2g09044 | -
RXN__1404: no name ENZRXN-11909 | indole-3-acetonitrile + 2 H2O => ammonium + indole-3-acetate | CCO-CYTOSOL | - | PbifFM169S017-2g04639 | -
DEOXYRIBOSE__P__ALD__RXN: no name ENZRXN-2961 | 2-deoxy-D-ribose 5-phosphate => acetaldehyde + D-glyceraldehyde 3-phosphate | CCO-CYTOSOL | - | PbifFM169S017-3g04767 or PbifFM169S033-1g07147 | -
r0789: L-tyrosine:tRNA(Tyr) ligase (AMP-forming) | ATP + transfer RNA + L-tyrosine => AMP + an L-tyrosyl-[tRNAtyr] + diphosphate | CCO-MIT-LUM | - | PbifFM169S088-1g11384 or PbifFM169S088-1g11385 or PbifFM169S145-1g13265 | -
RXN__13721: no name RXN-13721 | 3-hydroxy-isobutanoyl-CoA + H2O => 3-hydroxy-isobutanoate + CoA + H+ | CCO-CYTOSOL | - | PbifFM169S002-1g00586 | -
RXN0__1321: no name ENZRXN0-1641 | preQ1 + a guanine34 in tRNA => guanine + a 7-aminomethyl-7-deazaguanosine34 in tRNA | CCO-CYTOSOL | - | PbifFM169S012-1g03707 | -
AMACETOXID__RXN: no name AMACETOXID-ENZRXN | aminoacetone + oxygen + H2O => ammonium + hydrogen peroxide + methylglyoxal | CCO-CYTOSOL | - | PbifFM169S004-2g01308 or PbifFM169S007-2g02235 or PbifFM169S040-1g07908 or PbifFM169S093-2g11646 or PbifFM169S094-1g11673 or PbifFM169S257-1g14633 | -
r0734: hydrogen-peroxide:hydrogen-peroxide oxidoreductase | 2 hydrogen peroxide => O2 mitochondrial + 2 Water mitochondrion | CCO-MIT-LUM | - | PbifFM169S012-1g03724 or PbifFM169S012-1g03729 | -
RXN__9718: no name ENZRXN-15350 | acetoin + CoA + NAD+ => acetaldehyde + acetyl-CoA + NADH + H+ | CCO-CYTOSOL | - | PbifFM169S005-1g01750 or PbifFM169S043-3g08262 | -
ENDOPOLYPHOSPHATASE__RXN: no name ENDOPOLYPHOSPHATASE-RXN | a polyphosphate + H2O <=> an oligophosphate | CCO-CYTOSOL | - | PbifFM169S001-2g00284 | -
3.1.4.17__RXN: no name _3.1.4.17-RXN | a nucleoside cyclic 3',5'-monophosphate + H2O => a nucleoside 5'-monophosphate + H+ | CCO-CYTOSOL | - | PbifFM169S021-1g05335 | -
RIBOKIN__RXN: no name RIBOKIN-ENZRXN | ATP + alpha-D-ribofuranose => ADP + alpha-D-ribose 5-phosphate + H+ | CCO-CYTOSOL | - | PbifFM169S026-3g06201 or PbifFM169S110-1g12279 | -
DISULFOXRED__RXN_1: no name DISULFOXRED-ENZRXN | a protein with reduced sulfide groups <=> a protein with oxidized disulfide bonds | CCO-PERI-BAC | - | PbifFM169S010-5g03271 | -
RXN__10657: no name ENZRXN-16658 | NADH + H+ + a trans-Delta3-cis-Delta7-tetradecenoyl-[acp] => a cis-Delta7-tetradecenoyl-[acp] + NAD+ | CCO-CYTOSOL | - | PbifFM169S005-1g01755 | -
6__CARBOXYHEXANOATE____COA__LIGASE__RXN: no name ENZRXN-16961 | ATP + CoA + pimelate boundary => AMP + pimeloyl-CoA + diphosphate | CCO-CYTOSOL | - | - | -
1.1.1.215__RXN: no name ENZRXN-63 | 2-keto-D-gluconate + NADPH + H+ => D-gluconate + NADP+ | CCO-CYTOSOL | - | PbifFM169S006-4g02120 | -
RXN__11142: no name ENZRXN-21946 | (20S)-ginsenoside Rg3 + H2O => (20S)-ginsenoside Rh2 + D-glucopyranose | CCO-CYTOSOL | - | PbifFM169S049-1g08812 | -
PHOSPHORYLASE__PHOSPHATASE__RXN: no name PHOSPHORYLASE-PHOSPHATASE-RXN | a phosphorylase a + 4 H2O => a phosphorylase b + phosphate | CCO-CYTOSOL | - | PbifFM169S022-1g05521 | -
4__HYDROXY__2__KETOPIMELATE__LYSIS__RXN: no name ENZRXN-3009 | (4S)-4-hydroxy-2-oxoheptanedioate => pyruvate + succinate semialdehyde | CCO-CYTOSOL | - | PbifFM169S038-1g07722 | -
1.1.1.178__RXN: no name ENZRXN-12238 | (2S,3S)-3-hydroxy-2-methylbutanoyl-CoA + NAD+ <=> 2-methylacetoacetyl-CoA + NADH + H+ | CCO-CYTOSOL | - | PbifFM169S001-3g00460 | -
RXN__6421: no name ENZRXN-9724 | oxygen + spermine + H2O => propane-1,3-diamine + 1-(3-aminopropyl)-4-aminobutanal + hydrogen peroxide | CCO-CYTOSOL | - | PbifFM169S101-1g11969 | -
3.2.1.21__RXN_1: no name ENZRXNQT-5744 | a beta-D glucoside + H2O => D-glucopyranose + a non glucosylated D-glucose acceptor | CCO-PERI-BAC | - | PbifFM169S010-5g03304 or PbifFM169S016-4g04590 or PbifFM169S022-1g05493 or PbifFM169S035-1g07322 or PbifFM169S043-3g08269 or PbifFM169S059-1g09570 or PbifFM169S123-1g12696 | -
LEUCINE____TRNA__LIGASE__RXN: no name LEUS-ENZRXN | ATP + L-leucine + a tRNAleu => AMP + an L-leucyl-[tRNAleu] + diphosphate | CCO-CYTOSOL | - | PbifFM169S066-1g10105 or PbifFM169S101-1g11952 | -
RXN__11435: no name ENZRXN-25230 | (E)-1-(glutathione-S-yl)-9-(methylthio)-nonylhydroximate + H2O => (E)-1-(glycylcystein-S-yl)-9-(methylthio)-nonylhydroximate + L-glutamate | CCO-CYTOSOL | - | PbifFM169S051-1g08997 or PbifFM169S053-1g09104 | -
RXN__12673: no name ENZRXNMETA-19628 | perakine + NADPH + H+ => raucaffrinoline + NADP+ | CCO-CYTOSOL | - | PbifFM169S001-3g00443 or PbifFM169S012-1g03698 or PbifFM169S045-1g08420 or PbifFM169S121-1g12611 | -
CYSTAUR__RXN: no name ENZRXN-14177 | L-cysteate + H+ <=> CO2 + taurine | CCO-CYTOSOL | - | PbifFM169S001-3g00385 | -
PHENOL__2__MONOOXYGENASE__RXN: no name ENZRXN-16193 | NADPH + oxygen + phenol + H+ => catechol + NADP+ + H2O | CCO-CYTOSOL | - | PbifFM169S060-1g09668 | -
RXN__13685: no name ENZRXN3O-1003 | NADP+ + H+ + 2 a reduced adrenodoxin <=> NADPH + 2 an oxidized adrenodoxin | CCO-CYTOSOL | - | PbifFM169S010-3g03102 | -
RXN__10908: no name ENZRXN-16963 | (R)-adrenaline + oxygen + H2O => 3,4-dihydroxyphenylglycolaldehyde + hydrogen peroxide + methylamine | CCO-CYTOSOL | - | PbifFM169S062-1g09818 | -
RXN__9847: no name ENZRXN-15611 | (24E)-3alpha,7alpha-dihydroxy-5beta-cholest-24-enoyl-CoA + H2O => (24R,25R)-3alpha,7alpha,24-trihydroxy-5beta-cholestanoyl CoA | CCO-CYTOSOL | - | PbifFM169S018-1g04836 | -
RXN__9848: no name ENZRXN-15612 | (24R,25R)-3alpha,7alpha,24-trihydroxy-5beta-cholestanoyl CoA + NAD+ => 3alpha,7alpha-dihydroxy-24-oxo-5beta-cholestanoyl CoA + NADH + H+ | CCO-CYTOSOL | - | PbifFM169S018-1g04836 | -
RXN__9850: no name ENZRXN-15613 | CoA + 3alpha,7alpha-dihydroxy-24-oxo-5beta-cholestanoyl CoA => chenodeoxycholoyl-CoA + propanoyl-CoA | CCO-CYTOSOL | - | PbifFM169S009-1g03032 or PbifFM169S093-2g11622 | -
TAU__PROTEIN__KINASE__RXN: no name TAU-PROTEIN-KINASE-RXN | ATP + a tau protein <=> ADP + an O-phospho-tau protein | CCO-CYTOSOL | - | PbifFM169S066-1g10145 | -
RXN__14687: no name ENZRXN-21881 | (S)-3-chloro-1-phenyl-1-propanol + NADP+ <=> 3-chloro-1-phenyl-1-propanone + NADPH + H+ | CCO-CYTOSOL | - | PbifFM169S005-1g01694 or PbifFM169S011-3g03475 or PbifFM169S125-1g12757 | -
RXN__4221: no name ENZRXN-5782 | isofucosterol => Delta24-25-sitosterol | CCO-CYTOSOL | - | PbifFM169S017-3g04764 | -
RXN__4224: no name ENZRXN-5783 | Delta24-25-sitosterol + NADPH + H+ => sitosterol + NADP+ | CCO-CYTOSOL | - | PbifFM169S017-3g04764 | -
RXN__10827: no name ENZRXN-16840 | carboxyphosphonoenolpyruvate => carboxyphosphinopyruvate | CCO-CYTOSOL | - | PbifFM169S014-1g04125 | -
RXN__10828: no name ENZRXN-16841 | carboxyphosphinopyruvate + H+ => phosphinopyruvate + CO2 | CCO-CYTOSOL | - | PbifFM169S014-1g04125 | -
2.7.8.23__RXN: no name _2.7.8.23-RXN | carboxyphosphonoenolpyruvate + H+ <=> phosphinopyruvate + CO2 | CCO-CYTOSOL | - | PbifFM169S014-1g04125 | -
SCYTALONE__DEHYDRATASE__RXN: no name SCYTALONE-DEHYDRATASE-RXN | scytalone <=> 1,3,8-naphthalenetriol + H2O | CCO-CYTOSOL | - | PbifFM169S091-2g11534 | -
RXN__15591: fusicocca-2,10(14)-diene 8-hydroxylase | fusicocca-2,10(14)-diene + NADPH + oxygen + H+ => fusicocca-2,10(14)-diene-8beta-ol + NADP+ + H2O | CCO-CYTOSOL | - | PbifFM169S090-1g11508 or PbifFM169S123-1g12690 or PbifFM169S161-1g13571 | -
RXN__15592: fusicocca-2,10(14)-diene-8beta-ol 16-hydroxylase | fusicocca-2,10(14)-diene-8beta-ol + NADPH + oxygen + H+ => fusicocca-2,10(14)-diene-8beta,16-diol + NADP+ + H2O | CCO-CYTOSOL | - | PbifFM169S061-1g09768 | -
RXN__9740: no name ENZRXN-15412 | dimethyl sulfide + NADH + oxygen + H+ => methanethiol + formaldehyde + NAD+ + H2O | CCO-CYTOSOL | - | PbifFM169S004-2g01417 or PbifFM169S011-2g03395 or PbifFM169S017-3g04681 or PbifFM169S049-1g08840 or PbifFM169S056-1g09339 | -
RXN__16536: griseophenone C 2-halogenase | chloride + griseophenone C + FADH2 + oxygen => griseophenone B + FAD + 2 H2O | CCO-CYTOSOL | - | PbifFM169S019-1g04971 | -
RXN__16537: desmethyl-dehydro-griseofulvin synthase | griseophenone B + NADPH + oxygen + H+ => desmethyl-dehydro-griseofulvin + NADP+ + 2 H2O | CCO-CYTOSOL | - | PbifFM169S005-1g01660 or PbifFM169S068-1g10246 or PbifFM169S138-1g13081 | -
CHMS__DEHYDROGENASE__RXN: no name ENZRXN-3004 | 2-hydroxy-5-carboxymethylmuconate semialdehyde + NAD+ + H2O => 5-carboxymethyl-2-hydroxymuconate + NADH + 2 H+ | CCO-CYTOSOL | - | PbifFM169S041-1g08068 | -
r1020: long-chain-fatty-acid--CoA ligase 2 | ATP + CoA + pentadecanoate => AMP + pentadecanoyl-CoA + diphosphate | CCO-PERI-BAC | - | PbifFM169S018-1g04870 or PbifFM169S018-1g04871 or PbifFM169S136-2g13049 | -
r0987: peroxisomal fatty-acyl coenzyme A oxidase | pentadecanoyl-CoA + oxygen => trans-pentadec-2-enoyl-CoA + hydrogen peroxide | CCO-PERI-BAC | - | PbifFM169S004-3g01451 or PbifFM169S127-1g12811 | -
r0988: enoyl-CoA hydratase | trans-pentadec-2-enoyl-CoA + H2O => 3-hydroxypentadecanoyl-CoA | CCO-PERI-BAC | - | PbifFM169S041-1g08082 | -
r0989: 3-hydroxyacyl-CoA dehydrogenase | 3-hydroxypentadecanoyl-CoA + NAD+ => 3-oxopentadecanoyl-CoA + NADH | CCO-PERI-BAC | - | PbifFM169S017-3g04775 | -
r0990: acetyl-CoA C-acyltransferase | 3-oxopentadecanoyl-CoA + CoA => acetyl-CoA + 6-trans-tridecenoyl-CoA | CCO-PERI-BAC | - | PbifFM169S023-1g05679 or PbifFM169S131-1g12919 | -
r0991: peroxisomal fatty-acyl coenzyme A oxidase | 6-trans-tridecenoyl-CoA + oxygen => 2-trans-6-trans-tridecadienoyl-CoA + hydrogen peroxide | CCO-PERI-BAC | - | PbifFM169S004-3g01451 or PbifFM169S127-1g12811 | -
r0992: enoyl-CoA hydratase | 2-trans-6-trans-tridecadienoyl-CoA + H2O => (3R)-hydroxy, 6-trans-tridecenoyl-CoA | CCO-PERI-BAC | - | PbifFM169S041-1g08082 | -
r0993: 3-hydroxyacyl-CoA dehydrogenase | (3R)-hydroxy, 6-trans-tridecenoyl-CoA + NAD+ => 6-trans-3-oxo-tridecenoyl-CoA + NADH | CCO-PERI-BAC | - | PbifFM169S017-3g04775 | -
r0994: acetyl-CoA C-acyltransferase | CoA + 6-trans-3-oxo-tridecenoyl-CoA => acetyl-CoA + 3-trans-undecenoyl-CoA | CCO-PERI-BAC | - | PbifFM169S023-1g05679 or PbifFM169S131-1g12919 | -
r0995: peroxisomal fatty-acyl coenzyme A oxidase | 3-trans-undecenoyl-CoA + oxygen => 2-trans-undecenoyl-CoA + hydrogen peroxide | CCO-PERI-BAC | - | PbifFM169S004-3g01451 or PbifFM169S127-1g12811 | -
1.8.1.4__RXN: E3 component of alpha-ketoacid dehydrogenase complexes | a [lipoyl-carrier protein] N6-dihydrolipoyl-L-lysine + NAD+ => a [lipoyl-carrier protein]-N6-lipoyl-L-lysine + NADH + H+ | CCO-CYTOSOL | - | PbifFM169S084-1g11183 | -
r0106: glycolate:NAD+ oxidoreductase | glycolate + NAD+ => glyoxylate + NADH | CCO-PERI-BAC | - | PbifFM169S004-1g01272 | -
RXN__15638: no name ENZRXN-22916 | 4-sulfophenyl acetate + H2O => acetate + 4-sulfophenol + H+ | CCO-CYTOSOL | - | PbifFM169S178-1g13845 | -
r0965: peroxisomal fatty-acyl coenzyme A oxidase | lauroyl-CoA + oxygen => trans-dodec-2-enoyl-CoA + hydrogen peroxide | CCO-PERI-BAC | - | PbifFM169S004-3g01451 or PbifFM169S127-1g12811 | -
r0966: enoyl-CoA hydratase | trans-dodec-2-enoyl-CoA + H2O => (S)-3-hydroxydodecanoyl-CoA | CCO-PERI-BAC | - | PbifFM169S041-1g08082 | -
r0967: 3-hydroxyacyl-CoA dehydrogenase | (S)-3-hydroxydodecanoyl-CoA + NAD+ => 3-oxododecanoyl-CoA + NADH | CCO-PERI-BAC | - | PbifFM169S017-3g04775 | -
r0968: acetyl-CoA C-acyltransferase | CoA + 3-oxododecanoyl-CoA => acetyl-CoA + decanoyl-CoA | CCO-PERI-BAC | - | PbifFM169S023-1g05679 or PbifFM169S131-1g12919 | -
r0969: peroxisomal fatty-acyl coenzyme A oxidase | decanoyl-CoA + oxygen => hydrogen peroxide + trans-dec-2-enoyl-CoA | CCO-PERI-BAC | - | PbifFM169S004-3g01451 or PbifFM169S127-1g12811 | -
RXN0__7115: no name ENZRXN0-7867 | ATP + an N6-L-threonylcarbamoyladenine37 in tRNA <=> ADP + a cyclic N6-L-threonylcarbamoyladenosine 37 in tRNA + H+ + phosphate | CCO-CYTOSOL | - | PbifFM169S018-1g04849 | -
GLY__X__CARBOXYPEPTIDASE__RXN: no name GLY-X-CARBOXYPEPTIDASE-RXN | a peptide with a penultimate glycine + H2O => an amino acid + a peptide with a C-terminal glycine | CCO-CYTOSOL | - | PbifFM169S076-1g10777 or PbifFM169S117-1g12488 | -
RXN__16496: no name ENZRXN-23727 | an amino acid + 4-(4-hydroxyphenyl)-2-oxobutanoate => a 2-oxo acid + L-homotyrosine | CCO-CYTOSOL | - | PbifFM169S015-1g04300 | -
RXN__14283: no name ENZRXN0-7677 | maltoheptaose + H2O => D-glucopyranose + maltohexaose | CCO-CYTOSOL | - | PbifFM169S006-3g02009 or PbifFM169S040-1g07898 | -
RXN__14282: no name ENZRXN0-7676 | maltohexaose + H2O => D-glucopyranose + maltopentaose | CCO-CYTOSOL | - | PbifFM169S006-3g02009 or PbifFM169S040-1g07898 | -
RXN__14281: no name ENZRXN0-7675 | maltopentaose + H2O => D-glucopyranose + maltotetraose | CCO-CYTOSOL | - | PbifFM169S006-3g02009 or PbifFM169S040-1g07898 | -
RXN0__5182: no name MALDEXPHOSPHORYL-ENZRXN | maltotetraose + phosphate => alpha-D-glucopyranose 1-phosphate + maltotriose | CCO-CYTOSOL | - | PbifFM169S194-1g14097 | -
PHOSPHOGLUCMUT__RXN: no name ENZRXN-20005 | alpha-D-glucopyranose 1-phosphate <=> D-glucopyranose 6-phosphate | CCO-CYTOSOL | - | PbifFM169S008-2g02556 | -
TREHALOSE6PSYN__RXN: no name ENZRXN-6143 | UDP-alpha-D-glucose + D-glucopyranose 6-phosphate => H+ + alpha,alpha-trehalose 6-phosphate + UDP | CCO-CYTOSOL | - | PbifFM169S007-1g02190 | -
TREHALOSEPHOSPHA__RXN: no name ENZRXN-889 | alpha,alpha-trehalose 6-phosphate + H2O => phosphate + alpha,alpha-trehalose | CCO-CYTOSOL | - | PbifFM169S132-2g12940 | -
r0222: maltose alpha-D-glucosylmutase | alpha,alpha-trehalose <=> maltose | CCO-CYTOSOL | - | PbifFM169S008-3g02677 | -
r0197: maltose glucohydrolase | maltose + H2O => 2 alpha-D-glucopyranose | CCO-CYTOSOL | - | PbifFM169S040-1g07962 | -
r0212: amylo-1,6-glucosidase | maltose + maltotriose => beta-D-glucopyranose + maltotetraose | CCO-CYTOSOL | - | PbifFM169S015-1g04258 | -
GLUCOSE__OXIDASE__RXN: no name ENZRXN-20729 | beta-D-glucopyranose + oxygen => D-glucono-1,5-lactone + hydrogen peroxide | CCO-CYTOSOL | - | PbifFM169S033-1g07041 or PbifFM169S212-1g14301 | -
TREHALA__RXN_2: no name TREHALAPERI-ENZRXN | alpha,alpha-trehalose + H2O => alpha-D-glucopyranose + beta-D-glucopyranose | CCO-CYTOSOL | - | PbifFM169S013-1g03895 | -
r0195: alpha,alpha-trehalose glucohydrolase | alpha,alpha-trehalose + H2O => 2 D-glucopyranose | CCO-CYTOSOL | - | PbifFM169S013-1g03895 | -
RXN__4441: no name ENZRXN-6087 | phosphate + alpha,alpha-trehalose => alpha-D-glucopyranose + alpha-D-glucopyranose 1-phosphate | CCO-CYTOSOL | - | PbifFM169S008-3g02677 | -
GLUC1PURIDYLTRANS__RXN: no name ENZRXN-12136 | alpha-D-glucopyranose 1-phosphate + H+ + UTP <=> UDP-alpha-D-glucose + diphosphate | CCO-CYTOSOL | - | PbifFM169S098-1g11821 | -
2.4.1.117__RXN: no name ENZRXN-7442 | UDP-alpha-D-glucose + a dolichyl phosphate => a dolichyl beta-D-glucosyl phosphate + UDP | CCO-CYTOSOL | - | PbifFM169S018-2g04905 | -
RXN__12123: UDP-glucose:sterol 3-O-beta-D-glucosyltransferase | UDP-alpha-D-glucose + solasodine => solasodine 3-O-beta-D-glucoside + H+ + UDP | CCO-CYTOSOL | - | PbifFM169S010-5g03251 or PbifFM169S035-1g07321 or PbifFM169S035-1g07337 or PbifFM169S083-1g11168 or PbifFM169S134-1g13001 | -
GALACTURIDYLYLTRANS__RXN: no name ENZRXN-17913 | UDP-alpha-D-glucose + alpha-D-galactose 1-phosphate => UDP-alpha-D-galactose + alpha-D-glucopyranose 1-phosphate | CCO-CYTOSOL | - | PbifFM169S004-1g01288 | -
r0287: galactosyltransferase | UDP-alpha-D-galactose + di-mannosyl-inositol-P-ceramide => galactosyl-dimannosyl-inositol-P-ceramide + UDP | CCO-CYTOSOL | - | PbifFM169S020-1g05199 | -
r0288: galactosyltransferase | UDP-alpha-D-galactose + galactosyl-dimannosyl-inositol-P-ceramide => digalactosyl-dimannosyl-inositol-P-ceramide + UDP | CCO-CYTOSOL | - | PbifFM169S020-1g05199 | -
r0289: galactosyltransferase | UDP-alpha-D-galactose + digalactosyl-dimannosyl-inositol-P-ceramide => trigalactosyldimannosylinositol-P-ceramide + UDP | CCO-CYTOSOL | - | PbifFM169S020-1g05199 | -
GALPMUT__RXN: no name ENZRXN-17283 | UDP-alpha-D-galactose => UDP-alpha-D-galactofuranose | CCO-CYTOSOL | - | PbifFM169S008-2g02603 or PbifFM169S029-1g06593 | -
UDPGLUCEPIM__RXN: no name ENZRXN-6302 | UDP-alpha-D-glucose <=> UDP-alpha-D-galactose | CCO-CYTOSOL | - | PbifFM169S130-1g12897 | -
2.7.8.19__RXN: no name _2.7.8.19-RXN | UDP-alpha-D-glucose + a beta-D-mannosyl-[glycoprotein] => a 6-(D-glucose-1-phospho)-D-mannosyl-[glycoprotein] + H+ + UMP | CCO-CYTOSOL | - | PbifFM169S008-3g02725 | -
RXN__12127: UDP-glucose:sterol 3-O-beta-D-glucosyltransferase | cholesterol + UDP-alpha-D-glucose => cholesteryl-beta-D-glucoside + H+ + UDP | CCO-CYTOSOL | - | PbifFM169S035-1g07337 or PbifFM169S076-1g10751 or PbifFM169S083-1g11168 or PbifFM169S134-1g13001 | -
UGD__RXN: no name ENZRXN-17374 | UDP-alpha-D-glucose + 2 NAD+ + H2O => 2 NADH + 3 H+ + UDP-alpha-D-glucuronate | CCO-CYTOSOL | - | PbifFM169S127-1g12816 | -
r0174: UDP-glucuronosyltransferase | UDP-alpha-D-glucuronate => a beta-D-glucuronoside + UDP | CCO-CYTOSOL | - | PbifFM169S020-1g05135 | -
BETA__GLUCURONID__RXN: no name BETA-GLUCURONID-ENZRXN | a beta-D-glucuronoside + H2O => an alcohol + D-glucopyranuronate | CCO-CYTOSOL | - | PbifFM169S001-1g00122 | -
r0161: beta-glucuronidase | a beta-D-glucuronoside => D-glucopyranuronate | CCO-CYTOSOL | - | PbifFM169S001-1g00122 | -
UDP__GLUCURONATE__DECARBOXYLASE__RXN: no name ENZRXN-22906 | H+ + UDP-alpha-D-glucuronate => CO2 + UDP-alpha-D-xylose | CCO-CYTOSOL | - | PbifFM169S006-3g02045 | -
RXN__7667: no name ENZRXN-12155 | UDP-alpha-D-glucose + an alpha-D-glucosyl-[glycogenin] => (1,4-alpha-D-glucosyl)n-glucosyl glucogenin + H+ + UDP | CCO-CYTOSOL | - | PbifFM169S022-1g05517 | -
STEROL__GLUCOSYLTRANSFERASE__RXN: no name ENZRXN-18691 | UDP-alpha-D-glucose + a sterol => a sterol 3-beta-D-glucoside + H+ + UDP | CCO-CYTOSOL | - | PbifFM169S008-3g02739 | -
GLU6PDEHYDROG__RXN: no name GLU6PDEHYDROG-ENZRXN | D-glucopyranose 6-phosphate + NADP+ => 6-phospho D-glucono-1,5-lactone + NADPH + H+ | CCO-CYTOSOL | - | PbifFM169S033-1g07127 | -
MYO__INOSITOL__1__PHOSPHATE__SYNTHASE__RXN: no name ENZRXN-5201 | D-glucopyranose 6-phosphate => 1D-myo-inositol 3-monophosphate | CCO-CYTOSOL | - | PbifFM169S041-1g08091 | -
r0211: maltose glucohydrolase | maltotriose + H2O => alpha-D-glucopyranose + maltose | CCO-CYTOSOL | - | PbifFM169S040-1g07962 | -
r0634: glycine:lipoylprotein oxidoreductase (decarboxylating and acceptor-aminomethylating) | glycine + a [glycine-cleavage complex H protein] N6-lipoyl-L-lysine => a [glycine-cleavage complex H protein] N6-aminomethyldihydrolipoyl-L-lysine + CO2 mitochondrial | CCO-MIT-LUM | - | PbifFM169S005-1g01721 | -
GALACTOKIN__RXN: no name ENZRXN-9103 | alpha-D-galactose + ATP => ADP + alpha-D-galactose 1-phosphate + H+ | CCO-CYTOSOL | - | PbifFM169S092-1g11563 | -
UTPHEXPURIDYLYLTRANS__RXN: no name ENZRXN-17928 | alpha-D-galactose 1-phosphate + H+ + UTP => UDP-alpha-D-galactose + diphosphate | CCO-CYTOSOL | - | PbifFM169S004-1g01288 | -
r0264: sphingosine hydroxylase/ syringomycin response protein 2 | sphinganine (C20) + NADPH + oxygen => phytosphingosine (C20) + NADP+ | CCO-CYTOSOL | - | PbifFM169S070-1g10379 | -
4.2.1.107__RXN: no name ENZRXN-15547 | (24E)-3alpha,7alpha,12alpha-trihydroxy-5beta-cholest-24-enoyl-CoA + H2O => (24R,25R)-3alpha,7alpha,12alpha,24-tetrahydroxy-5beta-cholestanoyl CoA | CCO-CYTOSOL | - | PbifFM169S018-1g04836 | -
RXN__9799: no name ENZRXN-15546 | (24R,25R)-3alpha,7alpha,12alpha,24-tetrahydroxy-5beta-cholestanoyl CoA + NAD+ => 3alpha,7alpha,12alpha-trihydroxy-24-oxo-5-beta-cholestanoyl CoA + NADH + H+ | CCO-CYTOSOL | - | PbifFM169S018-1g04836 | -
2.3.1.176__RXN: no name ENZRXN-15816 | CoA + 3alpha,7alpha,12alpha-trihydroxy-24-oxo-5-beta-cholestanoyl CoA => choloyl-CoA + propanoyl-CoA | CCO-CYTOSOL | - | PbifFM169S009-1g03032 or PbifFM169S093-2g11622 | -
3.1.2.27__RXN: no name _3.1.2.27-RXN | choloyl-CoA + H2O => cholate + CoA + H+ | CCO-CYTOSOL | - | PbifFM169S019-2g05020 | -
RXN__11277_2: no name ENZRXN-17522 | a 1,2-diacyl-sn-glycerol 3-diphosphate + H2O => a 1,2-diacyl-sn-glycerol 3-phosphate + H+ + phosphate | CCO-PERI-BAC | - | PbifFM169S022-1g05630 or PbifFM169S093-2g11648 | -
RXN__13451_1: no name ENZRXN-20456 | an oxidized electron-transfer flavoprotein + H+ + a very-long-chain 2,3,4-saturated fatty acyl CoA <=> a reduced electron-transfer flavoprotein + a very-long-chain trans-2,3-dehydroacyl-CoA | CCO-MIT-LUM | - | PbifFM169S072-1g10524 | -
RXN__12488: no name ENZRXN-19297 | an L-Cysteine desulfurase with N-terminal prosequence + H2O => an [L-cysteine desulfurase] + a peptide | CCO-CYTOSOL | - | PbifFM169S085-1g11226 | -
RXNQT__4359: no name ENZRXNQT-12536 | 4-methyoxyglucobrassicin + H2O => 4-methoxy-3-indolylmethyl glucosinolate aglycone + D-glucopyranose + H+ | CCO-CYTOSOL | - | PbifFM169S242-1g14540 | -
RXN__16741: no name ENZRXN-23927 | 20-hydroxy-prefusarin + NADPH + oxygen + H+ => 20-hydroxy-13-14 epoxy-prefusarin + NADP+ + H2O | CCO-CYTOSOL | - | PbifFM169S084-1g11202 | -
RXN__16742: no name ENZRXN-23928 | 20-hydroxy-13-14 epoxy-prefusarin + NADPH + oxygen + H+ => 20-hydroxy-fusarin + NADP+ + H2O | CCO-CYTOSOL | - | PbifFM169S084-1g11202 | -
RXN__15822: no name ENZRXN-25058 | (-)-dehydrodiconiferyl acid aldehyde gem-diol + an electron-transfer quinone => (-)-dehydrodiconiferyl acid carboxylate + an electron-transfer quinol + H+ | CCO-CYTOSOL | - | PbifFM169S001-2g00295 | -